Menaquinone biosynthesis in Vreelandella sulfidaeris

Class: Quinol/quinone metabolism. Proteins placed by automatic annotation (unreviewed entries).

Sub-pathway: menaquinol from 1,4-dihydroxy-2-naphthoate
Step 1 of 2: 1,4-dihydroxy-2-naphthoate polyprenyltransferase (EC 2.5.1.74). Genes: menA (DQ400_08100, A0A365TQW7)
  an all-trans-polyprenyl diphosphate + 1,4-dihydroxy-2-naphthoate + H(+) = a 2-demethylmenaquinol + CO2 + diphosphate [RHEA:26478]
Step 2 of 2: demethylmenaquinone methyltransferase (EC 2.1.1.163); 2-methoxy-6-polyprenyl-1,4-benzoquinol methylase (EC 2.1.1.201). Genes: ubiE (DQ400_06520, A0A365TST8)
  a 2-demethylmenaquinol + S-adenosyl-L-methionine = a menaquinol + S-adenosyl-L-homocysteine + H(+) [RHEA:42640]
  a 2-methoxy-6-(all-trans-polyprenyl)benzene-1,4-diol + S-adenosyl-L-methionine = a 5-methoxy-2-methyl-3-(all-trans-polyprenyl)benzene-1,4-diol + S-adenosyl-L-homocysteine + H(+) [RHEA:28286]

Not placed at a step:
Member: o-succinylbenzoate synthase (EC 4.2.1.113). Genes: menC (DQ400_08150, A0A365TQX7)
  (1R,6R)-6-hydroxy-2-succinyl-cyclohexa-2,4-diene-1-carboxylate = 2-succinylbenzoate + H2O [RHEA:10196]
Member: isochorismate synthase (EC 5.4.4.2). Genes: menF (DQ400_08105, A0A365TP06)
  chorismate = isochorismate [RHEA:18985]
Member: 2-succinyl-5-enolpyruvyl-6-hydroxy-3-cyclohexene-1-carboxylic-acid synthase (EC 2.2.1.9). Genes: menD (DQ400_08110, A0A365TNX3)
  isochorismate + 2-oxoglutarate + H(+) = 5-enolpyruvoyl-6-hydroxy-2-succinyl-cyclohex-3-ene-1-carboxylate + CO2 [RHEA:25593]
Member: 2-succinyl-6-hydroxy-2,4-cyclohexadiene-1-carboxylate synthase (EC 4.2.99.20). Genes: menH (DQ400_08115, A0A365TPS5)
  5-enolpyruvoyl-6-hydroxy-2-succinyl-cyclohex-3-ene-1-carboxylate = (1R,6R)-6-hydroxy-2-succinyl-cyclohexa-2,4-diene-1-carboxylate + pyruvate [RHEA:25597]
Member: 1,4-dihydroxy-2-naphthoyl-CoA synthase (EC 4.1.3.36). Genes: menB (DQ400_12540, A0A365TN11), menB (DQ400_08145, A0A365TRS8)
  2-succinylbenzoyl-CoA + H(+) = 1,4-dihydroxy-2-naphthoyl-CoA + H2O [RHEA:26562]
